One subsystem of EMBL GEMs Longilinea arvoryzae KOME 1, a genome-scale metabolic model of Longilinea arvoryzae KOME 1: 11 reactions and 14 genes.
The model file names no subsystems; reactions are grouped by the subsystem or pathway that their identifiers have in BiGG, VMH, KEGG or MetaCyc, so a group may be only a fragment of its pathway.

1. Alanyl aminopeptidase (cys-gly), EC 3.4.13.18
   Cys-Gly + H2O → L-Cysteine + Glycine  (cytosol)
   Genes: WP_075073906.1 or WP_083522551.1

2. Cysteine synthase  Thiosulfate, EC 2.5.1.47, 2.5.1.49, 4.2.99.8
   O-Acetyl-L-serine + Reduced thioredoxin + Thiosulfate ⇌ Acetate + L-Cysteine + H+ + Sulfite + Oxidized thioredoxin  (cytosol)
   Genes: WP_075073476.1

3. Cysteine Desulfhydrase, EC 4.4.1.8
   L-Cysteine + H2O → Hydrogen sulfide + Ammonium + Pyruvate  (cytosol)
   Genes: WP_075071819.1 or WP_075074474.1 or WP_083522612.1

4. Cysteine synthase, EC 2.5.1.65
   O-Acetyl-L-serine + Hydrogen sulfide → Acetate + L-Cysteine + H+  (cytosol)
   Genes: WP_075073203.1 or WP_075073476.1

5. Cysteine transaminase, EC 2.6.1.3
   2-Oxoglutarate + L-Cysteine ⇌ L-Glutamate + Mercaptopyruvate  (cytosol)
   Genes: WP_075074063.1

6. Cysteine synthase, EC 2.5.1.47, 2.5.1.65
   O-Acetyl-L-serine + Hydrogen sulfide → Acetate + L-Cysteine  (cytosol)
   Genes: WP_075073476.1

7. Sulfate adenyltransferase, EC 2.7.7.4
   ATP + GTP + H2O + Sulfate → Adenosine 5'-phosphosulfate + GDP + Phosphate + Diphosphate  (cytosol)
   Genes: WP_075072481.1

8. Adenylyl-sulfate kinase, EC 2.7.1.25
   Adenosine 5'-phosphosulfate + ATP → ADP + H+ + 3'-Phosphoadenylyl sulfate  (cytosol)
   Genes: WP_083522360.1

9. Phosphoadenylyl-sulfate reductase (thioredoxin), EC 1.8.4.8
   3'-Phosphoadenylyl sulfate + Reduced thioredoxin → 2 H+ + Adenosine 3',5'-bisphosphate + Sulfite + Oxidized thioredoxin  (cytosol)
   Genes: WP_075075219.1

10. 3',5'-bisphosphate nucleotidase, EC 3.1.3.7
   H2O + Adenosine 3',5'-bisphosphate → AMP + Phosphate  (cytosol)

11. Serine O-acetyltransferase, EC 2.3.1.30
   Acetyl-CoA + L-Serine ⇌ O-Acetyl-L-serine + CoA  (cytosol)
   Genes: WP_075073202.1 or WP_075075017.1 or WP_083522753.1

Subsystem: Cysteine Metabolism